MapMan bin: Cell cycle organisation > mitosis and meiosis > chromosome segregation > centromere assembly and maintenance > chromosome passenger complex (CPC) > component INCENP/WYRD
Species: Arabidopsis thaliana
Database: MapMan bin assignment (PLAZA 5.0)
Identifier: 13.3.2.2.1.2
Parent bin: Cell cycle organisation > mitosis and meiosis > chromosome segregation > centromere assembly and maintenance > chromosome passenger complex (CPC)

Genes assigned to this bin (1):
- WYR (inner centromere protein, ARK-binding region protein)
